MapMan bin: RNA biosynthesis > transcriptional regulation > MYB  transcription factor superfamily > transcription factor (REVEILLE)
Species: Cucumis sativus
Database: MapMan bin assignment (MapMan store resource 536)
Identifier: 15.5.2.4
Parent bin: RNA biosynthesis > transcriptional regulation > MYB  transcription factor superfamily

Genes assigned to this bin (7):
- csav3_5g020580
- csav3_3g008670
- csav3_5g001040
- csav3_3g017490
- csav3_1g005230
- csav3_3g035450
- csav3_6g008360
